Organism: Brassica oleracea
Source: MapMan bin assignment (PLAZA 5.0)

Genes assigned to this bin (3):
- BolC4t24574H
- BolC6t39413H
- BolC8t51339H

MapMan bin: RNA processing > pre-mRNA splicing > U1/U2/U4/U5-associated Sm accessory ribonucleoprotein complex > component Sm-D2
Identifier: 16.2.2.3
Parent bin: RNA processing > pre-mRNA splicing > U1/U2/U4/U5-associated Sm accessory ribonucleoprotein complex
